CTP biosynthesis via de novo pathway in Thermophagus xiamenensis

Class: Pyrimidine metabolism. Proteins placed by automatic annotation (unreviewed entries).

Sub-pathway: UDP from UMP (UMPK route)
Step 1 of 1: UMP kinase (EC 2.7.4.22). Genes: pyrH (SAMN05444380_10521, A0A1I1WZ55)
  UMP + ATP = UDP + ADP [RHEA:24400]

Sub-pathway: CTP from UDP
Step 2 of 2: CTP synthase (glutamine hydrolyzing) (EC 6.3.4.2). Genes: pyrG (SAMN05444380_10321, A0A1I1VRB4)
  UTP + L-glutamine + ATP + H2O = CTP + L-glutamate + ADP + phosphate + 2 H(+) [RHEA:26426]
  UTP + NH4(+) + ATP = CTP + ADP + phosphate + 2 H(+) [RHEA:16597]
  L-glutamine + H2O = L-glutamate + NH4(+) [RHEA:15889]
